Butanoate metabolism in Segetibacter koreensis DSM 18137
Subsystem of EMBL GEMs Segetibacter koreensis DSM 18137, a genome-scale metabolic model of Segetibacter koreensis DSM 18137. It holds 3 reactions and 4 genes.
The model file names no subsystems; reactions are grouped by the subsystem or pathway that their identifiers have in BiGG, VMH, KEGG or MetaCyc, so a group may be only a fragment of its pathway.

reaction | equation | compartment | EC | gene rule | PMID
Acetoin dehydrogenase | NAD+ + R Acetoin => H+ + NADH + Diacetyl | cytosol | 1.1.1.303 | WP_018616905.1 | -
Acetoin dehydrogenase | NADP+ + R Acetoin => H+ + NADPH + Diacetyl | cytosol | - | WP_018616905.1 | -
HCO3 equilibration reaction | CO2 + H2O <=> H+ + Bicarbonate | cytosol | 4.2.1.1 | WP_018615077.1 or WP_018615078.1 or WP_018615423.1 (can also be spontaneous) | -